EMBL GEMs Nocardia arthritidis NBRC 100137: TCA cycle
Organism: Nocardia arthritidis NBRC 100137
3 reactions and 8 genes.
The model file names no subsystems; reactions are grouped by the subsystem or pathway that their identifiers have in BiGG, VMH, KEGG or MetaCyc, so a group may be only a fragment of its pathway.

reaction | equation | compartment | EC | gene rule | PMID
PC: Pyruvate carboxylase | ATP + Bicarbonate + Pyruvate -> ADP + H+ + Oxaloacetate + Phosphate | cytosol | 6.4.1.1 | WP_040869187.1 or WP_063048850.1 or WP_063050140.1 or WP_063050639.1 | -
PDHcr: Pyruvate dehydrogenase (dihydrolipoamide dehydrogenase) reversible | NAD+ + Dihydrolipoamide -> H+ + NADH + Lipoamide | cytosol | 1.8.1.4 | WP_063049523.1 or WP_063053467.1 or (WP_063051581.1 and WP_063052896.1) | -
AKGDa: Oxoglutarate dehydrogenase (lipoamide) | 2-Oxoglutarate + H+ + Lipoamide <-> CO2 + S Succinyldihydrolipoamide | cytosol | 1.2.4.2 | - | -